Flagellar assembly - Sphingomonas cannabina
KEGG pathway scab02040
Organism: Sphingomonas cannabina (Prokaryotes > Bacteria > Alphaproteobacteria > Sphingomonas)
Genes are placed on KEGG's reference pathway by orthology. The organism may not use every step.
Class: Cellular Processes > Cell motility

## Genes
  fliG (LZK98_00280): flagellar motor switch protein FliG [K02410]
  LZK98_00270: FliI/YscN family ATPase [K02412; EC 7.4.2.8]
  fliN (LZK98_00245): flagellar motor switch protein FliN [K02417]
  fliO (LZK98_06100): flagellar biosynthetic protein FliO [K02418]
  fliP (LZK98_00235): flagellar type III secretion system pore protein FliP [K02419]
  fliQ (LZK98_00230): flagellar biosynthesis protein FliQ [K02420]
  flhA (LZK98_00325): flagellar biosynthesis protein FlhA [K02400]
  flgB (LZK98_00360): flagellar basal body rod protein FlgB [K02387]
  flgC (LZK98_00365): flagellar basal body rod protein FlgC [K02388]
  LZK98_00375: flagellar hook protein FlgE [K02390]
  flgF (LZK98_00380): flagellar basal-body rod protein FlgF [K02391]
  flgG (LZK98_00385): flagellar basal-body rod protein FlgG [K02392]
  LZK98_00390: flagellar basal body L-ring protein FlgH [K02393]
  LZK98_00395: flagellar basal body P-ring protein FlgI [K02394]
  LZK98_00300: flagellin FliC [K02406]
  motA (LZK98_00415): flagellar motor stator protein MotA [K02556]
  rpoD (LZK98_12125): RNA polymerase sigma factor RpoD [K03086]
  rpoN (LZK98_03255): RNA polymerase factor sigma-54 [K03092]
  LZK98_00295: sigma 54-interacting transcriptional regulator [K10943]
